Pathway: MicroRNAs in cancer - Ursus americanus (American black bear)
KEGG pathway uar05206
Organism: Ursus americanus (American black bear) (Eukaryotes > Animals > Mammals > Carnivora)
Projected from a reference pathway through KEGG orthologs, so not all of it need apply to this organism.
Class: Human Diseases > Cancer: overview

Genes:
* WNT3A (123797350): LOW QUALITY PROTEIN: protein Wnt-3a [K00312]
* WNT3 (123803212): proto-oncogene Wnt-3 [K00312]
* HMOX1 (123780691): heme oxygenase 1 isoform X1 [K00510; EC 1.14.14.18]
* DNMT1 (123777552): DNA (cytosine-5)-methyltransferase 1 isoform X1 [K00558; EC 2.1.1.37]
* PIK3CD (123779078): phosphatidylinositol 4,5-bisphosphate 3-kinase catalytic subunit delta isoform isoform X1 [K00922; EC 2.7.1.153]
* PIK3CA (123786407): phosphatidylinositol 4,5-bisphosphate 3-kinase catalytic subunit alpha isoform [K00922; EC 2.7.1.153]
* PIK3CB (123788422): phosphatidylinositol 4,5-bisphosphate 3-kinase catalytic subunit beta isoform isoform X1 [K00922; EC 2.7.1.153]
* PTEN (123795550): phosphatidylinositol 3,4,5-trisphosphate 3-phosphatase and dual-specificity protein phosphatase PTEN [K01110; EC 3.1.3.16, 3.1.3.48, 3.1.3.67]
* PLCG1 (123796994): 1-phosphatidylinositol 4,5-bisphosphate phosphodiesterase gamma-1 isoform X1 [K01116; EC 3.1.4.11]
* PLAU (123783022): urokinase-type plasminogen activator [K01348; EC 3.4.21.73]
* MMP9 (123797065): matrix metalloproteinase-9 [K01403; EC 3.4.24.35]
* GLS2 (123787244): glutaminase liver isoform, mitochondrial [K01425; EC 3.5.1.2]
* GLS (123798146): glutaminase kidney isoform, mitochondrial isoform X1 [K01425; EC 3.5.1.2]
* APC (123779308): adenomatous polyposis coli protein isoform X1 [K02085]
* APC2 (123794019): adenomatous polyposis coli protein 2 [K02085]
* CDK6 (123789288): cyclin-dependent kinase 6 [K02091; EC 2.7.11.22]
* BCL2 (123787450): apoptosis regulator Bcl-2 isoform X1 [K02161]
* CASP3 (123784520): caspase-3 [K02187; EC 3.4.22.56]
* FZD3 (123777397): frizzled-3 [K02329]
* MCL1 (123787744): induced myeloid leukemia cell differentiation protein Mcl-1 [K02539]
* NFKB1 (123788912): nuclear factor NF-kappa-B p105 subunit isoform X1 [K02580]
* NOTCH1 (123796348): neurogenic locus notch homolog protein 1 [K02599]
* PIK3R2 (123779926): phosphatidylinositol 3-kinase regulatory subunit beta [K02649]
* PIK3R3 (123793748): phosphatidylinositol 3-kinase regulatory subunit gamma isoform X1 [K02649]
* PIK3R1 (123800228): phosphatidylinositol 3-kinase regulatory subunit alpha isoform X1 [K02649]
* PRKCA (123803224): protein kinase C alpha type isoform X1 [K02677; EC 2.7.11.13]
* HRAS (123775506): GTPase HRas isoform X1 [K02833]
* SOS2 (123793291): son of sevenless homolog 2 isoform X1 [K03099]
* SOS1 (123799809): son of sevenless homolog 1 isoform X1 [K03099]
* PDGFA (123802515): platelet-derived growth factor subunit A isoform X1 [K04359]
* EGFR (123786270): epidermal growth factor receptor isoform X1 [K04361; EC 2.7.10.1]
* PDGFRA (123804080): platelet-derived growth factor receptor alpha isoform X1 [K04363; EC 2.7.10.1]
* GRB2 (123802938): growth factor receptor-bound protein 2 [K04364]
* RAF1 (123802053): RAF proto-oncogene serine/threonine-protein kinase isoform X1 [K04366; EC 2.7.11.1]
* MAP2K1 (123800861): dual specificity mitogen-activated protein kinase kinase 1 isoform X1 [K04368; EC 2.7.12.2]
* MAP2K2 (123796818): dual specificity mitogen-activated protein kinase kinase 2 [K04369; EC 2.7.12.2]
* MAPK3 (123784602): mitogen-activated protein kinase 3 [K04371; EC 2.7.11.24]
* MAPK1 (123795639): mitogen-activated protein kinase 1 [K04371; EC 2.7.11.24]
* MYC (123801908): myc proto-oncogene protein [K04377]
* STMN1 (123782215): stathmin [K04381]
* CRK (123776898): adapter molecule crk isoform X1 [K04438]
* CRKL (123795650): crk-like protein [K04438]
* RPS6KA5 (123798894): ribosomal protein S6 kinase alpha-5 isoform X1 [K04445; EC 2.7.11.1]
* TP53 (123792132): cellular tumor antigen p53 [K04451]
* MAPK7 (123779755): LOW QUALITY PROTEIN: mitogen-activated protein kinase 7 [K04464; EC 2.7.11.24]
* EP300 (123780918): histone acetyltransferase p300 isoform X1 [K04498; EC 2.3.1.48]
* CREBBP (123783593): CREB-binding protein isoform X1 [K04498; EC 2.3.1.48]
* CCND1 (123778441): G1/S-specific cyclin-D1 [K04503]
* RHOA (123780073): transforming protein RhoA [K04513]
* ROCK1 (123782085): rho-associated protein kinase 1 isoform X1 [K04514; EC 2.7.11.39]
* BMPR2 (123798214): bone morphogenetic protein receptor type-2 [K04671; EC 2.7.11.30]
* STAT3 (123781851): signal transducer and activator of transcription 3 isoform X1 [K04692]
* SOCS1 (123783521): suppressor of cytokine signaling 1 [K04694]
* PIM1 (123784827): serine/threonine-protein kinase pim-1 [K04702; EC 2.7.11.1]
* ATM (123792533): serine-protein kinase ATM isoform X1 [K04728; EC 2.7.11.1]
* ERBB2 (123779529): receptor tyrosine-protein kinase erbB-2 isoform X1 [K05083; EC 2.7.10.1]
* ERBB3 (123787262): receptor tyrosine-protein kinase erbB-3 [K05084; EC 2.7.10.1]
* PDGFRB (123803639): LOW QUALITY PROTEIN: platelet-derived growth factor receptor beta [K05089; EC 2.7.10.1]
* FGFR3 (123777846): fibroblast growth factor receptor 3 isoform X1 [K05094; EC 2.7.10.1]
* MET (123789034): hepatocyte growth factor receptor isoform X1 [K05099; EC 2.7.10.1]
* VEGFA (123796996): vascular endothelial growth factor A [K05448]
* EFNA3 (123783448): ephrin-A3 [K05462]
* EFNA1 (123783455): ephrin-A1 [K05462]
* EFNA4 (123783456): ephrin-A4 [K05462]
* EFNA2 (123794040): ephrin-A2 isoform X1 [K05462]
* EFNA5 (123799260): ephrin-A5 isoform X1 [K05462]
* ABCB1 (123789330): ATP-dependent translocase ABCB1 [K05658; EC 7.6.2.2]
* ABCC1 (123778601): multidrug resistance-associated protein 1 isoform X1 [K05665; EC 7.6.2.3]
* PAK4 (123784330): serine/threonine-protein kinase PAK 4 [K05734; EC 2.7.11.1]
* RDX (123792543): radixin isoform X1 [K05762]
* PLCG2 (123791349): 1-phosphatidylinositol 4,5-bisphosphate phosphodiesterase gamma-2 isoform X1 [K05859; EC 3.1.4.11]
* CDC25B (123799319): M-phase inducer phosphatase 2 isoform X1 [K05866; EC 3.1.3.48]
* CDC25C (123790307): M-phase inducer phosphatase 3 isoform X1 [K05867; EC 3.1.3.48]
* HDAC1 (123782225): histone deacetylase 1 isoform X1 [K06067; EC 3.5.1.98]
* HDAC2 (123792970): histone deacetylase 2 [K06067; EC 3.5.1.98]
* TNC (123788031): tenascin isoform X1 [K06252]
* TNXB (123790969): tenascin-X isoform X1 [K06252]
* TNR (123801411): tenascin-R [K06252]
* TNN (123801422): tenascin-N isoform X1 [K06252]
* CD44 (123799422): LOW QUALITY PROTEIN: CD44 antigen [K06256]
* SHC1 (123783413): SHC-transforming protein 1 isoform X1 [K06279]
* ITGA5 (123794668): integrin alpha-5 [K06484]
* ITGB3 (123803040): integrin beta-3 [K06493]
* ABL1 (123775749): tyrosine-protein kinase ABL1 isoform X1 [K06619; EC 2.7.10.2]
* E2F3 (123791040): LOW QUALITY PROTEIN: transcription factor E2F3 [K06620]
* 123781143: cyclin-dependent kinase inhibitor 2A [K06621]
* CDKN1B (123781751): cyclin-dependent kinase inhibitor 1B [K06624]
* CDKN1A (123779575): cyclin-dependent kinase inhibitor 1 [K06625]
* CCNE1 (123791375): G1/S-specific cyclin-E1 [K06626]
* CCNE2 (123797872): G1/S-specific cyclin-E2 isoform X1 [K06626]
* MDM2 (123787146): E3 ubiquitin-protein ligase Mdm2 isoform X1 [K06643; EC 2.3.2.27]
* CDC25A (123779966): M-phase inducer phosphatase 1 isoform X1 [K06645; EC 3.1.3.48]
* IRS2 (123776714): insulin receptor substrate 2 [K07187]
* MTOR (123779112): LOW QUALITY PROTEIN: serine/threonine-protein kinase mTOR [K07203; EC 2.7.11.1]
* RPTOR (123802954): regulatory-associated protein of mTOR isoform X1 [K07204]
* IKBKB (123780295): inhibitor of nuclear factor kappa-B kinase subunit beta isoform X1 [K07209; EC 2.7.11.10]
* CYP1B1 (123799824): cytochrome P450 1B1 [K07410; EC 1.14.14.1]
* CYP24A1 (123799375): 1,25-dihydroxyvitamin D(3) 24-hydroxylase, mitochondrial [K07436; EC 1.14.15.16]
* VIM (123785729): vimentin [K07606]
* KRAS (123801699): GTPase KRas isoform X1 [K07827]
* NRAS (123795037): GTPase NRas [K07828]
* MMP16 (123797907): matrix metalloproteinase-16 (membrane-inserted) [K07996; EC 3.4.24.-]
* EZR (123797494): ezrin isoform X1 [K08007]
* DDIT4 (123783044): DNA damage-inducible transcript 4 protein [K08270]
* ST14 (123783192): suppressor of tumorigenicity 14 protein [K08670; EC 3.4.21.109]
* HMGA2 (123787163): high mobility group protein HMGI-C [K09283]
* HOXD10 (123798064): homrobox protein Hox-D10 [K09295]
* ZEB1 (123784883): zinc finger homeobox protein 1 [K09299]
* E2F2 (123782351): transcription factor E2F2 [K09389]
* RASSF1 (123798694): ras association domain-containing protein 1 isoform X1 [K09850]
* MDM4 (123785696): protein Mdm4 isoform X1 [K10127]
* SERPINB5 (123787528): serpin B5 [K10139]
* CCNG1 (123788565): cyclin-G1 [K10145]
* TP63 (123801298): tumor protein p63 [K10149]
* CCND2 (123781570): G1/S-specific cyclin-D2 [K10151]
* TPM1 (123786698): tropomyosin alpha-1 chain isoform X1 [K10373]
* UBE2I (123783791): SUMO-conjugating enzyme UBC9 [K10577]
* BRCA1 (123781964): breast cancer type 1 susceptibility protein isoform X1 [K10605; EC 2.3.2.27]
* HDAC4 (123790010): histone deacetylase 4 isoform X1 [K11406; EC 3.5.1.98]
* HDAC5 (123803228): histone deacetylase 5 isoform X1 [K11406; EC 3.5.1.98]
* SIRT1 (123782872): NAD-dependent protein deacetylase sirtuin-1 isoform X1 [K11411; EC 2.3.1.286]
* EZH2 (123788819): histone-lysine N-methyltransferase EZH2 isoform X1 [K11430; EC 2.1.1.356]
* BMI1 (123785461): polycomb complex protein BMI-1 [K11459]
* DICER1 (123803967): LOW QUALITY PROTEIN: endoribonuclease Dicer [K11592; EC 3.1.26.-]
* PTGS2 (123801412): prostaglandin G/H synthase 2 [K11987; EC 1.14.99.1]
* TRIM71 (123792789): E3 ubiquitin-protein ligase TRIM71 [K12035; EC 2.3.2.27]
* MARCKS (123792969): myristoylated alanine-rich C-kinase substrate [K12561]
* HNRNPK (123781411): heterogeneous nuclear ribonucleoprotein K isoform X1 [K12886]
* TGFB2 (123800112): transforming growth factor beta-2 proprotein isoform X1 [K13376]
* SLC7A1 (123791943): high affinity cationic amino acid transporter 1 [K13863]
* BAK1 (123790912): bcl-2 homologous antagonist/killer [K14021]
* SLC45A3 (123785674): solute carrier family 45 member 3 [K15379]
* IRS1 (123778092): insulin receptor substrate 1 [K16172]
* BCL2L11 (123799764): bcl-2-like protein 11 isoform X1 [K16341]
* THBS1 (123804137): thrombospondin-1 [K16857]
* PDCD4 (123795957): programmed cell death protein 4 [K16865]
* TIMP3 (123780616): metalloproteinase inhibitor 3 [K16866]
* SPRY2 (123801113): protein sprouty homolog 2 [K17383]
* PDGFB (123780665): platelet-derived growth factor subunit B isoform X1 [K17386]
* KIF23 (123800788): kinesin-like protein KIF23 isoform X1 [K17387]
* CDCA5 (123778324): sororin [K17390]
* IGF2BP1 (123802870): insulin-like growth factor 2 mRNA-binding protein 1 [K17391]
* DNMT3A (123799947): DNA (cytosine-5)-methyltransferase 3A isoform X1 [K17398; EC 2.1.1.37]
* ZFPM2 (123797806): zinc finger protein ZFPM2 [K17442]
* SHC4 (123801854): SHC-transforming protein 4 [K17449]
* E2F1 (123798360): transcription factor E2F1 [K17454]
* BMF (123804209): Bcl-2-modifying factor [K17460]
* RECK (123781051): reversion-inducing-cysteine-rich protein with kazal motifs [K17461]
* PRKCE (123785895): protein kinase C epsilon type [K18050; EC 2.7.11.13]
* PRKCB (123778823): protein kinase C beta type isoform X1 [K19662; EC 2.7.11.13]
* PRKCG (123786995): protein kinase C gamma type [K19663; EC 2.7.11.13]
* NOTCH2 (123795003): neurogenic locus notch homolog protein 2 [K20994]
* NOTCH3 (123779890): neurogenic locus notch homolog protein 3 [K20995]
* NOTCH4 (123790958): neurogenic locus notch homolog protein 4 isoform X1 [K20996]
* FSCN1 (123802547): fascin [K23551]
* ZEB2 (123782306): zinc finger homeobox protein 2 [K23560]
* SOX4 (123791035): transcription factor SOX4 (SOX group C) [K23581]
* FOXP1 (123799138): forkhead box protein P1 [K23582]
